A KEGG organism pathway
Organism: Kurthia sp. 11kri321 (Prokaryotes > Bacteria > Bacilli > Kurthia)
Projected from a reference pathway through KEGG orthologs, so not all of it need apply to this organism.

Reaction sequence 1:
Step 1: Oxaloacetate => Phosphoenolpyruvate. ATP + Oxaloacetate <=> ADP + Phosphoenolpyruvate + CO2 (R00341, EC 4.1.1.49). Catalysed by phosphoenolpyruvate carboxykinase (ATP): pckA (ASO14_791).
Step 2: Phosphoenolpyruvate <=> 2-Phospho-D-glycerate. 2-Phospho-D-glycerate <=> Phosphoenolpyruvate + H2O (R00658, EC 4.2.1.11). Catalysed by enolase 1/2/3: eno (ASO14_613).
Step 3: 2-Phospho-D-glycerate <=> 3-Phospho-D-glycerate (R01518, EC 5.4.2.11, 5.4.2.12). Catalysed by 2,3-bisphosphoglycerate-dependent phosphoglycerate mutase: ASO14_185, ASO14_950; 2,3-bisphosphoglycerate-independent phosphoglycerate mutase: gpmI (ASO14_612).
Step 4: 3-Phospho-D-glycerate <=> 3-Phospho-D-glyceroyl phosphate. ATP + 3-Phospho-D-glycerate <=> ADP + 3-Phospho-D-glyceroyl phosphate (R01512, EC 2.7.2.3). Catalysed by phosphoglycerate kinase: ASO14_610.
Step 5: 3-Phospho-D-glyceroyl phosphate <=> D-Glyceraldehyde 3-phosphate. D-Glyceraldehyde 3-phosphate + Orthophosphate + NAD+ <=> 3-Phospho-D-glyceroyl phosphate + NADH + H+ (R01061, EC 1.2.1.12, 1.2.1.59). Catalysed by glyceraldehyde 3-phosphate dehydrogenase (phosphorylating): gap (ASO14_609); glyceraldehyde-3-phosphate dehydrogenase (NAD(P)+) (phosphorylating): gap (ASO14_898). Alternatively: D-Glyceraldehyde 3-phosphate + Orthophosphate + NADP+ <=> 3-Phospho-D-glyceroyl phosphate + NADPH + H+ (R01063, EC 1.2.1.59). Catalysed by glyceraldehyde-3-phosphate dehydrogenase (NAD(P)+) (phosphorylating): gap.
Step 6: D-Glyceraldehyde 3-phosphate <=> Glycerone phosphate (R01015, EC 5.3.1.1). Catalysed by triosephosphate isomerase (TIM): tpiA (ASO14_611).
Step 7: Glycerone phosphate + D-Glyceraldehyde 3-phosphate <=> D-Fructose 1,6-bisphosphate. D-Fructose 1,6-bisphosphate <=> Glycerone phosphate + D-Glyceraldehyde 3-phosphate (R01068, EC 4.1.2.13). Catalysed by fructose-bisphosphate aldolase, class II: fba (ASO14_2549).
Step 8: D-Fructose 1,6-bisphosphate => D-Fructose 6-phosphate. D-Fructose 1,6-bisphosphate + H2O <=> D-Fructose 6-phosphate + Orthophosphate (R00762, EC 3.1.3.11). Catalysed by fructose-1,6-bisphosphatase II: glpX (ASO14_2546).

Reaction sequence 2:
Step 1: Pyruvate + Thiamin diphosphate => 2-(alpha-Hydroxyethyl)thiamine diphosphate. Pyruvate + Thiamin diphosphate <=> 2-(alpha-Hydroxyethyl)thiamine diphosphate + CO2 (R00014, EC 1.2.4.1). Catalysed by pyruvate dehydrogenase E1 component subunit alpha: pdhA (ASO14_2277); pyruvate dehydrogenase E1 component subunit beta: pdhB (ASO14_2276).
Step 2: 2-(alpha-Hydroxyethyl)thiamine diphosphate + Enzyme N6-(lipoyl)lysine <=> [Dihydrolipoyllysine-residue acetyltransferase] S-acetyldihydrolipoyllysine + Thiamin diphosphate (R03270, EC 1.2.4.1). Catalysed by pyruvate dehydrogenase E1 component subunit alpha: pdhA; pyruvate dehydrogenase E1 component subunit beta: pdhB.
Step 3: [Dihydrolipoyllysine-residue acetyltransferase] S-acetyldihydrolipoyllysine <=> Acetyl-CoA + Enzyme N6-(dihydrolipoyl)lysine. Acetyl-CoA + Enzyme N6-(dihydrolipoyl)lysine <=> CoA + [Dihydrolipoyllysine-residue acetyltransferase] S-acetyldihydrolipoyllysine (R02569, EC 2.3.1.12). Catalysed by pyruvate dehydrogenase E2 component (dihydrolipoyllysine-residue acetyltransferase): pdhC (ASO14_2275).
  Alternative to steps 1-3: Pyruvate => Acetyl-CoA. Pyruvate + CoA + NAD+ <=> Acetyl-CoA + CO2 + NADH + H+ (R00209, EC 1.2.1.104). Catalysed by pyruvate dehydrogenase E1 component subunit alpha: pdhA; pyruvate dehydrogenase E1 component subunit beta: pdhB; dihydrolipoyl dehydrogenase: lpdA (ASO14_2274), lpdA (ASO14_1282); pyruvate dehydrogenase E2 component (dihydrolipoyllysine-residue acetyltransferase): pdhC. Alternatively: 2 Reduced ferredoxin + Acetyl-CoA + CO2 + 2 H+ <=> 2 Oxidized ferredoxin + Pyruvate + CoA (R01196, EC 1.2.7.11). Catalysed by 2-oxoglutarate/2-oxoacid ferredoxin oxidoreductase subunit alpha: ASO14_2075; 2-oxoglutarate/2-oxoacid ferredoxin oxidoreductase subunit beta: ASO14_2074.
Step 4: Enzyme N6-(dihydrolipoyl)lysine <=> Enzyme N6-(lipoyl)lysine. Enzyme N6-(dihydrolipoyl)lysine + NAD+ <=> Enzyme N6-(lipoyl)lysine + NADH + H+ (R07618, EC 1.8.1.4). Catalysed by dihydrolipoyl dehydrogenase: lpdA.

Reaction sequence 3 (genes listed for only part of it):
Step 1: alpha-D-Glucose => alpha-D-Glucose 6-phosphate. Reaction R01786 or R02189 or R09085. No gene is listed for this step.
Step 2: alpha-D-Glucose 6-phosphate <=> D-Fructose 6-phosphate. Reaction R13199. No gene is listed for this step.
Step 3: D-Fructose 6-phosphate => D-Fructose 1,6-bisphosphate. ATP + D-Fructose 6-phosphate <=> ADP + D-Fructose 1,6-bisphosphate (R00756, EC 2.7.1.11). Catalysed by 6-phosphofructokinase 1: pfkA (ASO14_886).
Step 4: D-Fructose 1,6-bisphosphate <=> Glycerone phosphate + D-Glyceraldehyde 3-phosphate. Reaction R01068 (fba), as in step 7 of reaction sequence 1.
Step 5: Glycerone phosphate <=> D-Glyceraldehyde 3-phosphate. Reaction R01015 (tpiA), as in step 6 of reaction sequence 1.
Step 6: D-Glyceraldehyde 3-phosphate <=> 3-Phospho-D-glyceroyl phosphate. Reaction R01061 (gap), as in step 5 of reaction sequence 1. Alternatively: Reaction R01063 (gap), as in step 5 of reaction sequence 1.
Step 7: 3-Phospho-D-glyceroyl phosphate <=> 3-Phospho-D-glycerate. Reaction R01512 (ASO14_610), as in step 4 of reaction sequence 1.
Step 8: 3-Phospho-D-glycerate <=> 2-Phospho-D-glycerate. Reaction R01518 (ASO14_185, ASO14_950, gpmI), as in step 3 of reaction sequence 1.
Step 9: 2-Phospho-D-glycerate <=> Phosphoenolpyruvate. Reaction R00658 (eno), as in step 2 of reaction sequence 1.
Step 10: Phosphoenolpyruvate => Pyruvate. ATP + Pyruvate <=> ADP + Phosphoenolpyruvate (R00200, EC 2.7.1.40). Catalysed by pyruvate kinase: pyk (ASO14_887).

Further reactions:
  Acetyl-CoA => Acetate. ATP + Acetate + CoA <=> ADP + Acetyl-CoA + Orthophosphate (R00229, EC 6.2.1.13). Catalysed by acetate---CoA ligase (ADP-forming): ASO14_1622.
  Acetate => Acetyl-CoA. ATP + Acetate + CoA <=> AMP + Diphosphate + Acetyl-CoA (R00235, EC 6.2.1.1). Catalysed by acetyl-CoA synthetase: ASO14_853, ASO14_869.
  Acetaldehyde <=> Acetate. Acetaldehyde + NAD+ + H2O <=> Acetate + NADH + H+ (R00710, EC 1.2.1.3). Catalysed by aldehyde dehydrogenase (NAD+): ASO14_1728, ASO14_2327.
  Acetaldehyde <=> Acetate. Acetaldehyde + NADP+ + H2O <=> Acetate + NADPH + H+ (R00711, EC 1.2.1.-). Catalysed by aldehyde dehydrogenase: ASO14_1.
  (S)-Lactate <=> Pyruvate. (S)-Lactate + NAD+ <=> Pyruvate + NADH + H+ (R00703, EC 1.1.1.27). Catalysed by L-lactate dehydrogenase: ASO14_1367.
  Ethanol <=> Acetaldehyde. Ethanol + NAD+ <=> Acetaldehyde + NADH + H+ (R00754, EC 1.1.1.1). Catalysed by alcohol dehydrogenase, propanol-preferring: adh (ASO14_1152).

Name of this pathway: Glycolysis / Gluconeogenesis - Kurthia sp. 11kri321
KEGG pathway kur00010
Class: Metabolism > Carbohydrate metabolism

Modules complete in this genome:
  Glycolysis, core module involving three-carbon compounds (M00002)
  Gluconeogenesis, oxaloacetate => fructose-6P (M00003)
  Pyruvate oxidation, pyruvate => acetyl-CoA (M00307)
